Organism: Lawsonella clevelandensis. Proteins placed by automatic annotation (unreviewed entries).

Sub-pathway: L-tryptophan from chorismate
Step 2 of 5: anthranilate phosphoribosyltransferase (EC 2.4.2.18). Genes: trpD (LC603019_01060, A0A0M5KZM2)
  N-(5-phospho-beta-D-ribosyl)anthranilate + diphosphate = 5-phospho-alpha-D-ribose 1-diphosphate + anthranilate [RHEA:11768]
Step 4 of 5: indole-3-glycerol-phosphate synthase (EC 4.1.1.48). Genes: trpC (LC603019_01604, A0A0M4LZL0)
  1-(2-carboxyphenylamino)-1-deoxy-D-ribulose 5-phosphate + H(+) = (1S,2R)-1-C-(indol-3-yl)glycerol 3-phosphate + CO2 + H2O [RHEA:23476]
Step 5 of 5: tryptophan synthase (EC 4.2.1.20). Genes: trpB_2 (LC603019_01259, A0A5E3ZY35), trpA (LC603019_01062, A0A5E3ZYB6)
  (1S,2R)-1-C-(indol-3-yl)glycerol 3-phosphate + L-serine = D-glyceraldehyde 3-phosphate + L-tryptophan + H2O [RHEA:10532]
Step 5 of 5: tryptophan synthase (EC 4.2.1.20); indole-3-glycerol-phosphate synthase (EC 4.1.1.48). Genes: trpB_1 (LC603019_01061, A0A5E3ZXS2)
  (1S,2R)-1-C-(indol-3-yl)glycerol 3-phosphate + L-serine = D-glyceraldehyde 3-phosphate + L-tryptophan + H2O [RHEA:10532]
  1-(2-carboxyphenylamino)-1-deoxy-D-ribulose 5-phosphate + H(+) = (1S,2R)-1-C-(indol-3-yl)glycerol 3-phosphate + CO2 + H2O [RHEA:23476]

Pathway: L-tryptophan biosynthesis (amino-acid biosynthesis) in Lawsonella clevelandensis.
